Organism: Triticum aestivum
Source: MapMan bin assignment (PLAZA 5.0)

Genes assigned to this bin (3):
- LOC123148292 (replication factor C subunit 1)
- LOC123162978 (replication factor C subunit 1)
- LOC123170123 (replication factor C subunit 1)

MapMan bin: Cell cycle organisation > DNA replication > elongation > DNA-tracking platform > PCNA sliding clamp loader complex > component RFC1
Identifier: 13.2.3.4.2.1
Parent bin: Cell cycle organisation > DNA replication > elongation > DNA-tracking platform > PCNA sliding clamp loader complex
